# Folate transport and metabolism - Allomuricauda ruestringensis
KEGG pathway mrs04981
Organism: Allomuricauda ruestringensis (Prokaryotes > Bacteria > Bacteroidota > Flagellimonas)
The steps and any description are KEGG's general ones. This genome's genes are matched to them by orthology.
Class: Organismal Systems > Digestive system

Genes
Murru_1119: 5-formyltetrahydrofolate cyclo-ligase [K01934; EC 6.3.3.2]
Murru_2658: 5-formyltetrahydrofolate cyclo-ligase [K01934; EC 6.3.3.2]
Murru_1930: dihydrofolate reductase region [K00287; EC 1.5.1.3]
Murru_3430: Glycine hydroxymethyltransferase [K00600; EC 2.1.2.1]
Murru_1938: Thymidylate synthase [K00560; EC 2.1.1.45]
Murru_1966: Methionine synthase [K00548; EC 2.1.1.13]
Murru_1967: methionine synthase [K00548; EC 2.1.1.13]
